L-isoleucine biosynthesis in Tuwongella immobilis

Class: Amino-acid biosynthesis. Proteins placed by automatic annotation (unreviewed entries).

Sub-pathway: 2-oxobutanoate from pyruvate
Step 1 of 3: (R)-citramalate synthase (EC 2.3.3.21). Genes: GMBLW1_50830 (A0A6C2YR35)
  pyruvate + acetyl-CoA + H2O = (3R)-citramalate + CoA + H(+) [RHEA:19045]

Sub-pathway: L-isoleucine from 2-oxobutanoate
Step 1 of 4: acetolactate synthase (EC 2.2.1.6). Genes: GMBLW1_08010 (A0A6C2YPQ3), GMBLW1_36440 (A0A6C2YXD9)
  2 pyruvate + H(+) = (2S)-2-acetolactate + CO2 [RHEA:25249]
Step 3 of 4: dihydroxy-acid dehydratase (EC 4.2.1.9). Genes: ilvD (GMBLW1_15940, A0A6C2YLR2)
  (2R,3R)-2,3-dihydroxy-3-methylpentanoate = (S)-3-methyl-2-oxopentanoate + H2O [RHEA:27694]
  (2R)-2,3-dihydroxy-3-methylbutanoate = 3-methyl-2-oxobutanoate + H2O [RHEA:24809]
Step 4 of 4: branched-chain-amino-acid transaminase (EC 2.6.1.42). Genes: ilvE (GMBLW1_35660, A0A6C2YW76)
  L-valine + 2-oxoglutarate = 3-methyl-2-oxobutanoate + L-glutamate [RHEA:24813]
  L-leucine + 2-oxoglutarate = 4-methyl-2-oxopentanoate + L-glutamate [RHEA:18321]
  L-isoleucine + 2-oxoglutarate = (S)-3-methyl-2-oxopentanoate + L-glutamate [RHEA:24801]

Not placed at a step:
Other members. Genes: GMBLW1_23420 (A0A6C2YJ84)
